EMBL GEMs Spongiibacter marinus DSM 19753: Membrane Lipid Metabolism
Organism: Spongiibacter marinus DSM 19753
55 reactions and 36 genes.
The model file names no subsystems; reactions are grouped by the subsystem or pathway that their identifiers have in BiGG, VMH, KEGG or MetaCyc, so a group may be only a fragment of its pathway.

- Butanoyl-CoA + FAD ⇌ Crotonoyl-CoA + FADH2 in the cytosol. Acyl-CoA dehydrogenase (butanoyl-CoA) (EC 1.3.99.3), encoded by WP_027872715.1 or WP_027872907.1 or WP_027874049.1 or WP_027874056.1 or WP_027874310.1 or WP_084497933.1.
- (S)-3-Hydroxybutanoyl-CoA ⇌ Crotonoyl-CoA + H2O in the cytosol. 3-hydroxyacyl-CoA dehydratase (3-hydroxybutanoyl-CoA) (EC 4.2.1.55), encoded by WP_027872782.1 or WP_027872964.1 or WP_027873564.1 or WP_027873791.1 or WP_027874048.1 or WP_027874463.1.
- FAD + Hexanoyl-CoA (n-C6:0CoA) ⇌ FADH2 + Trans-Hex-2-enoyl-CoA in the cytosol. Acyl-CoA dehydrogenase (hexanoyl-CoA) (EC 1.3.99.3), encoded by WP_027872715.1 or WP_027872907.1 or WP_027874049.1 or WP_027874056.1 or WP_027874310.1 or WP_084497933.1.
- (S)-3-Hydroxyhexanoyl-CoA ⇌ H2O + Trans-Hex-2-enoyl-CoA in the cytosol. 3-hydroxyacyl-CoA dehydratase (3-hydroxyhexanoyl-CoA) (EC 4.2.1.74), encoded by WP_027872782.1 or WP_027872964.1 or WP_027873564.1 or WP_027873791.1 or WP_027874048.1 or WP_027874463.1 or WP_084498064.1.
- FAD + Octanoyl-CoA (n-C8:0CoA) ⇌ FADH2 + Trans-Oct-2-enoyl-CoA in the cytosol. Acyl-CoA dehydrogenase (octanoyl-CoA) (EC 1.3.99.3), encoded by WP_027872715.1 or WP_027872907.1 or WP_027874049.1 or WP_027874056.1 or WP_027874310.1 or WP_084497933.1.
- (S)-3-Hydroxyoctanoyl-CoA ⇌ H2O + Trans-Oct-2-enoyl-CoA in the cytosol. 3-hydroxyacyl-CoA dehydratase (3-hydroxyoctanoyl-CoA) (EC 4.2.1.74), encoded by WP_027872782.1 or WP_027872964.1 or WP_027873564.1 or WP_027873791.1 or WP_027874048.1 or WP_027874463.1 or WP_084498064.1.
- Dodecanoyl-CoA (n-C12:0CoA) + FAD → Trans-Dodec-2-enoyl-CoA + FADH2 in the cytosol. Acyl-CoA dehydrogenase (dodecanoyl-CoA) (EC 1.3.99.3), encoded by WP_027872715.1 or WP_027872907.1 or WP_027874049.1 or WP_027874056.1 or WP_027874310.1 or WP_084497933.1.
- (S)-3-Hydroxydodecanoyl-CoA ⇌ Trans-Dodec-2-enoyl-CoA + H2O in the cytosol. 3-hydroxyacyl-CoA dehydratase (3-hydroxydodecanoyl-CoA) (EC 4.2.1.74), encoded by WP_027872782.1 or WP_027872964.1 or WP_027873564.1 or WP_027873791.1 or WP_027874048.1 or WP_027874463.1.
- FAD + Tetradecanoyl-CoA (n-C14:0CoA) ⇌ FADH2 + Trans-Tetradec-2-enoyl-CoA in the cytosol. Acyl-CoA dehydrogenase (tetradecanoyl-CoA) (EC 1.3.99.3), encoded by WP_027872715.1 or WP_027872907.1 or WP_027874049.1 or WP_027874056.1 or WP_027874310.1 or WP_084497933.1.
- Tetradecenoyl-CoA (n-C14:1CoA) ⇌ Trans-Tetradec-2-enoyl-CoA in the cytosol. 3-cis-2-trans-enoyl-CoA isomerase (EC 5.3.3.8), encoded by WP_027872782.1 or WP_027872964.1 or WP_027873564.1 or WP_027873791.1 or WP_027874048.1 or WP_027874463.1 or WP_051171312.1.
- (S)-3-Hydroxytetradecanoyl-CoA ⇌ H2O + Trans-Tetradec-2-enoyl-CoA in the cytosol. 3-hydroxyacyl-CoA dehydratase (3-hydroxytetradecanoyl-CoA) (EC 4.2.1.74), encoded by WP_027872782.1 or WP_027872964.1 or WP_027873564.1 or WP_027873791.1 or WP_027874048.1 or WP_027874463.1 or WP_084498064.1.
- FAD + Stearoyl-CoA (n-C18:0CoA) ⇌ FADH2 + Trans-Octadec-2-enoyl-CoA in the cytosol. Acyl-CoA dehydrogenase (octadecanoyl-CoA), encoded by WP_027872715.1 or WP_027872907.1 or WP_027874049.1 or WP_027874056.1 or WP_027874310.1 or WP_084497933.1.
- Octadecenoyl-CoA (n-C18:1CoA) ⇌ Trans-Octadec-2-enoyl-CoA in the cytosol. 3-cis-2-trans-enoyl-CoA isomerase (EC 5.3.3.8), encoded by WP_027872782.1 or WP_027872964.1 or WP_027873564.1 or WP_027873791.1 or WP_027874048.1 or WP_027874463.1 or WP_051171312.1.
- (S)-3-Hydroxyoctadecanoyl-CoA ⇌ H2O + Trans-Octadec-2-enoyl-CoA in the cytosol. 3-hydroxyacyl-CoA dehydratase (3-hydroxyoctadecanoyl-CoA) (EC 4.2.1.134), encoded by WP_027872782.1 or WP_027872964.1 or WP_027873564.1 or WP_027873791.1 or WP_027874048.1 or WP_027874463.1.
- Hexadecenoyl-CoA (n-C16:1CoA) ⇌ Trans-Hexadec-2-enoyl-CoA in the cytosol. 3-cis-2-trans-enoyl-CoA isomerase (EC 5.3.3.8), encoded by WP_027872782.1 or WP_027872964.1 or WP_027873564.1 or WP_027873791.1 or WP_027874048.1 or WP_027874463.1 or WP_051171312.1.
- FAD + Palmitoyl-CoA (n-C16:0CoA) ⇌ FADH2 + Trans-Hexadec-2-enoyl-CoA in the cytosol. Acyl-CoA dehydrogenase (hexadecanoyl-CoA) (EC 1.3.99.3), encoded by WP_027872715.1 or WP_027872907.1 or WP_027874049.1 or WP_027874056.1 or WP_027874310.1 or WP_084497933.1.
- (S)-3-Hydroxyhexadecanoyl-CoA ⇌ H2O + Trans-Hexadec-2-enoyl-CoA in the cytosol. 3-hydroxyacyl-CoA dehydratase (3-hydroxyhexadecanoyl-CoA) (EC 4.2.1.74), encoded by WP_027872782.1 or WP_027872964.1 or WP_027873564.1 or WP_027873791.1 or WP_027874048.1 or WP_027874463.1 or WP_084498064.1.
- Glycerol 3-phosphate + 0.14 Cis-hexadec-9-enoyl-[acyl-carrier protein] (n-C16:1) + 0.04 Myristoyl-ACP (n-C14:0ACP) + Cis-octadec-11-enoyl-[acyl-carrier protein] (n-C18:1) + 0.72 Palmitoyl-ACP (n-C16:0ACP) + 0.1 Cis-tetradec-7-enoyl-[acyl-carrier protein] (n-C14:1) → 2 Acyl carrier protein + 0.02 Phosphatidate (E.coli) in the cytosol. Phosphatidic acid synthase (Ecoli), no gene assigned.
- Acyl carrier protein + Acetyl-CoA ⇌ Acetyl-ACP + CoA in the cytosol. Acetyl-CoA ACP transacylase (EC 2.3.1.86), encoded by WP_027873287.1 or WP_027874894.1.
- Acetyl-ACP + H+ + Malonyl-[acyl-carrier protein] → Acyl carrier protein + Acetoacetyl-ACP + CO2 in the cytosol. Beta-ketoacyl-ACP synthase (EC 2.3.1.86), encoded by WP_027872852.1 or WP_027873287.1 or WP_027873799.1 or WP_027874894.1.
- Acyl carrier protein + Malonyl-CoA ⇌ CoA + Malonyl-[acyl-carrier protein] in the cytosol. Malonyl-CoA-ACP transacylase (EC 2.3.1.86), encoded by WP_027873801.1 or (WP_022957235.1 and WP_027873801.1).
- Acetyl-CoA + H+ + Malonyl-[acyl-carrier protein] → Acetoacetyl-ACP + CO2 + CoA in the cytosol. Beta-ketoacyl-ACP synthase (2) (EC 2.3.1.180), encoded by WP_027873287.1.
- Dodecanoyl-ACP (n-C12:0ACP) + 2 H+ + Malonyl-[acyl-carrier protein] + NADPH → (R)-3-Hydroxytetradecanoyl-[acyl-carrier protein] + Acyl carrier protein + CO2 + NADP+ in the cytosol. 3-hydroxy-myristoyl-ACP synthesis, encoded by (WP_027873557.1 and WP_027873799.1) or (WP_027873557.1 and WP_027874894.1).
- H+ + Malonyl-[acyl-carrier protein] → Acetyl-ACP + CO2 in the cytosol. Malonyl-ACP decarboxylase (EC 4.1.1.87), encoded by WP_027873287.1 or WP_027874894.1.
- CTP + H+ + 0.02 Phosphatidate (E.coli) ⇌ Diphosphate + 0.02 CDPdiacylglycerol (E coli) in the cytosol. CDP-Diacylglycerol synthetase (Ecoli), no gene assigned.
- Glycerol 3-phosphate + 0.02 CDPdiacylglycerol (E coli) ⇌ CMP + H+ + 0.02 Phosphatidylglycerophosphate (Ecoli) in the cytosol. Phosphatidylglycerol synthase (Ecoli), encoded by WP_027872574.1.
- H2O + 0.02 Phosphatidylglycerophosphate (Ecoli) → Phosphate + 0.02 Phosphatidylglycerol (Ecoli) in the cytosol. Phosphatidylglycerol phosphate phosphatase (Ecoli) (EC 3.1.3.27), encoded by WP_027873183.1.
- 2 Acetyl-CoA ⇌ Acetoacetyl-CoA + CoA in the cytosol. Acetyl-CoA C-acetyltransferase (EC 2.3.1.9), encoded by WP_027872955.1 or WP_027872961.1 or WP_027873349.1 or WP_027873525.1 or WP_027874979.1 or WP_027875006.1.
- Acetoacetyl-CoA + H+ + NADH ⇌ (S)-3-Hydroxybutanoyl-CoA + NAD+ in the cytosol. 3-hydroxyacyl-CoA dehydrogenase (acetoacetyl-CoA) (EC 1.1.1.35), encoded by WP_027873791.1.
- (S)-3-Hydroxybutanoyl-CoA + NAD+ → Acetoacetyl-CoA + H+ + NADH in the cytosol. 3-hydroxyacyl-CoA dehydrogenase (acetoacetyl-CoA) (EC 1.1.1.35), encoded by WP_027873467.1 or WP_027873791.1 or WP_051171312.1.
- Acetoacetyl-CoA + CoA → 2 Acetyl-CoA in the cytosol. 3-ketoacyl-CoA thiolase (EC 2.3.1.9), encoded by WP_027872951.1 or WP_027872961.1 or WP_027873525.1 or WP_027873790.1.
- Acetyl-CoA + Butanoyl-CoA ⇌ 3-Oxohexanoyl-CoA + CoA in the cytosol. Acetyl-CoA C-acyltransferase (butanoyl-CoA) (r) (EC 2.3.1.9), encoded by WP_027872961.1 or WP_027873525.1 or WP_027874979.1 or WP_027875006.1.
- 3-Oxohexanoyl-CoA + H+ + NADH ⇌ (S)-3-Hydroxyhexanoyl-CoA + NAD+ in the cytosol. 3-hydroxyacyl-CoA dehydrogenase (3-oxohexanoyl-CoA) (EC 1.1.1.35), encoded by WP_027873791.1.
- (S)-3-Hydroxyhexanoyl-CoA + NAD+ → 3-Oxohexanoyl-CoA + H+ + NADH in the cytosol. 3-hydroxyacyl-CoA dehydrogenase (3-oxohexanoyl-CoA) (EC 1.1.1.35), encoded by WP_027873467.1 or WP_027873791.1 or WP_051171312.1.
- Acetyl-CoA + Hexanoyl-CoA (n-C6:0CoA) ⇌ 3-Oxooctanoyl-CoA + CoA in the cytosol. Acetyl-CoA C-acyltransferase (hexanoyl-CoA) (r) (EC 2.3.1.9), encoded by WP_027872961.1 or WP_027873525.1 or WP_027874979.1 or WP_027875006.1.
- 3-Oxooctanoyl-CoA + H+ + NADH ⇌ (S)-3-Hydroxyoctanoyl-CoA + NAD+ in the cytosol. 3-hydroxyacyl-CoA dehydrogenase (3-oxooctanoyl-CoA) (EC 1.1.1.35), encoded by WP_027873791.1.
- (S)-3-Hydroxyoctanoyl-CoA + NAD+ → 3-Oxooctanoyl-CoA + H+ + NADH in the cytosol. 3-hydroxyacyl-CoA dehydrogenase (3-oxooctanoyl-CoA) (EC 1.1.1.35), encoded by WP_027873467.1 or WP_027873791.1 or WP_051171312.1.
- Acetyl-CoA + Octanoyl-CoA (n-C8:0CoA) ⇌ 3-Oxodecanoyl-CoA + CoA in the cytosol. Acetyl-CoA C-acyltransferase (octanoyl-CoA) (r) (EC 2.3.1.9), encoded by WP_027872961.1 or WP_027873525.1 or WP_027874979.1 or WP_027875006.1.
- 3-Oxodecanoyl-CoA + H+ + NADH ⇌ (S)-3-Hydroxydecanoyl-CoA + NAD+ in the cytosol. 3-hydroxyacyl-CoA dehydrogenase (3-oxodecanoyl-CoA) (EC 1.1.1.35), encoded by WP_027873791.1.
- (S)-3-Hydroxydecanoyl-CoA ⇌ Trans-Dec-2-enoyl-CoA + H2O in the cytosol. 3-hydroxyacyl-CoA dehydratase (3-hydroxydecanoyl-CoA) (EC 4.2.1.74), encoded by WP_027872782.1 or WP_027872964.1 or WP_027873564.1 or WP_027873791.1 or WP_027874048.1 or WP_027874463.1 or WP_084498064.1.
- Decanoyl-CoA (n-C10:0CoA) + FAD ⇌ Trans-Dec-2-enoyl-CoA + FADH2 in the cytosol. Acyl-CoA dehydrogenase (decanoyl-CoA) (EC 1.3.99.3), encoded by WP_027872715.1 or WP_027872907.1 or WP_027874049.1 or WP_027874056.1 or WP_027874310.1 or WP_084497933.1.
- (S)-3-Hydroxydecanoyl-CoA + NAD+ → 3-Oxodecanoyl-CoA + H+ + NADH in the cytosol. 3-hydroxyacyl-CoA dehydrogenase (3-oxodecanoyl-CoA) (EC 1.1.1.35), encoded by WP_027873467.1 or WP_027873791.1 or WP_051171312.1.
- Acetyl-CoA + Dodecanoyl-CoA (n-C12:0CoA) ⇌ 3-Oxotetradecanoyl-CoA + CoA in the cytosol. Acetyl-CoA C-acyltransferase (dodecanoyl-CoA) (r) (EC 2.3.1.9), encoded by WP_027872961.1 or WP_027873525.1 or WP_027874979.1 or WP_027875006.1.
- 3-Oxotetradecanoyl-CoA + H+ + NADH ⇌ (S)-3-Hydroxytetradecanoyl-CoA + NAD+ in the cytosol. 3-hydroxyacyl-CoA dehydrogenase (3-oxotetradecanoyl-CoA) (EC 1.1.1.35), encoded by WP_027873791.1.
- (S)-3-Hydroxytetradecanoyl-CoA + NAD+ → 3-Oxotetradecanoyl-CoA + H+ + NADH in the cytosol. 3-hydroxyacyl-CoA dehydrogenase (3-oxotetradecanoyl-CoA) (EC 1.1.1.35), encoded by WP_027873467.1 or WP_027873791.1 or WP_051171312.1.
- Acetyl-CoA + Tetradecanoyl-CoA (n-C14:0CoA) ⇌ 3-Oxohexadecanoyl-CoA + CoA in the cytosol. Acetyl-CoA C-acyltransferase (tetradecanoyl-CoA) (r) (EC 2.3.1.9), encoded by WP_027872961.1 or WP_027873525.1 or WP_027874979.1 or WP_027875006.1.
- 3-Oxohexadecanoyl-CoA + H+ + NADH ⇌ (S)-3-Hydroxyhexadecanoyl-CoA + NAD+ in the cytosol. 3-hydroxyacyl-CoA dehydrogenase (3-oxohexadecanoyl-CoA) (EC 1.1.1.35), encoded by WP_027873791.1.
- (S)-3-Hydroxyhexadecanoyl-CoA + NAD+ → 3-Oxohexadecanoyl-CoA + H+ + NADH in the cytosol. 3-hydroxyacyl-CoA dehydrogenase (3-oxohexadecanoyl-CoA) (EC 1.1.1.35), encoded by WP_027873467.1 or WP_027873791.1 or WP_051171312.1.
- 3-Oxooctadecanoyl-CoA + CoA ⇌ Acetyl-CoA + Palmitoyl-CoA (n-C16:0CoA) in the cytosol. Acetyl-CoA acyltransferase (hexadecanoyl-CoA), (r), encoded by WP_027872961.1 or WP_027873525.1 or WP_027874979.1 or WP_027875006.1.
- Acetyl-CoA + ATP + Bicarbonate → ADP + H+ + Malonyl-CoA + Phosphate in the cytosol. Acetyl-CoA carboxylase (EC 6.4.1.2), encoded by WP_027873623.1 and WP_027873910.1 and WP_027874281.1 and WP_027874282.1.
- 3-Oxododecanoyl-CoA + CoA → Acetyl-CoA + Decanoyl-CoA (n-C10:0CoA) in the cytosol. Acetyl-CoA C-acyltransferase (decanoyl-CoA) (r) (EC 2.3.1.9), encoded by WP_027872961.1 or WP_027873525.1 or WP_027874979.1 or WP_027875006.1.
- 3-Oxododecanoyl-CoA + H+ + NADH ⇌ (S)-3-Hydroxydodecanoyl-CoA + NAD+ in the cytosol. 3-hydroxyacyl-CoA dehydrogenase (3-oxododecanoyl-CoA) (EC 1.1.1.35), encoded by WP_027873791.1.
- (S)-3-Hydroxydodecanoyl-CoA + NAD+ → 3-Oxododecanoyl-CoA + H+ + NADH in the cytosol. 3-hydroxyacyl-CoA dehydrogenase (3-oxododecanoyl-CoA) (EC 1.1.1.35), encoded by WP_027873467.1 or WP_027873791.1 or WP_051171312.1.
- 3-Oxooctadecanoyl-CoA + H+ + NADH ⇌ (S)-3-Hydroxyoctadecanoyl-CoA + NAD+ in the cytosol. 3-hydroxyacyl-CoA dehydrogenase (3-oxooctadecanoyl-CoA), peroxisomal (EC 1.1.1.35), encoded by WP_027873791.1.
- (S)-3-Hydroxyoctadecanoyl-CoA + NAD+ → 3-Oxooctadecanoyl-CoA + H+ + NADH in the cytosol. 3-hydroxyacyl-CoA dehydrogenase (3-oxooctadecanoyl-CoA) (EC 1.1.1.35), encoded by WP_027873791.1 or WP_051171312.1.